One subsystem of Gut microbiome atlas model msp_0534, a genome-scale metabolic model of Firmicutes bacterium CAG:176 63 11 (metagenomic species pangenome msp_0534): 9 reactions.
The model file names no subsystems; reactions are grouped by the subsystem or pathway that their identifiers have in BiGG, VMH, KEGG or MetaCyc, so a group may be only a fragment of its pathway.

1. Tyramine:oxygen oxidoreductase(deaminating)(flavin-containing), EC 1.4.3.4, 1.4.3.6, 1.4.99.4, 1.4.3.21
   H2O + O2 + Tyramine → NH3 + H2O2 + 4-Hydroxyphenylacetaldehyde  (cytosol)

2. 4-[(1R)-2-Amino-1-hydroxyethyl]-1,2-benzenediol:oxygen, EC 1.4.3.4
   H2O + O2 + Arterenol → NH3 + H2O2 + 3,4-Dihydroxymandelaldehyde  (cytosol)

3. 3,4-Dihydroxyphenylethyleneglycol:NAD+ oxidoreductase, EC 1.1.1.1
   NADH + H+ + 3,4-Dihydroxymandelaldehyde → NAD + 3,4-Dihydroxyphenylethyleneglycol  (cytosol)

4. 4-Hydroxyphenylacetate:CoA ligase (AMP-forming), EC 6.2.1.30, 6.2.1.-
   ATP + CoA + H+ + 4-Hydroxyphenylacetate → PPi + AMP + 4-Hydroxyphenylacetyl-CoA  (cytosol)

5. 4-[(1R)-1-Hydroxy-2-(methylamino)ethyl]-1,2-benzenediol:oxygen, EC 1.4.3.4
   H2O + O2 + L-Adrenaline → H2O2 + Methanamine + 3,4-Dihydroxymandelaldehyde  (cytosol)

6. 4-(2-Aminoethyl)-1,2-benzenediol:oxygen, EC 1.4.3.4, 1.4.3.6, 1.4.99.4, 1.4.3.21
   H2O + O2 + Dopamine → NH3 + H2O2 + Protocatechuatealdehyde  (cytosol)

7. 3-Methoxytyramine:oxygen oxidoreductase (deaminating), EC 1.4.3.4
   H2O + O2 + 3-Methoxytyramine → NH3 + H2O2 + 3-Methoxy-4-hydroxyphenylacetaldehyde  (cytosol)

8. L-Normetanephrine:oxygen oxidoreductase (deaminating), EC 1.4.3.4
   H2O + O2 + L-Normetanephrine → NH3 + H2O2 + 3-Methoxy-4-hydroxyphenylglycolaldehyde  (cytosol)

9. L-Metanephrine:oxygen oxidoreductase (deaminating), EC 1.4.3.4
   H2O + O2 + L-Metanephrine → H2O2 + Methanamine + 3-Methoxy-4-hydroxyphenylglycolaldehyde  (cytosol)

Subsystem: Tyrosine metabolism